Path2Models BMID000000141435: Glycerolipid metabolism
Organism: Leishmania infantum JPCM5
9 reactions and 8 genes.
The model assigns no subsystems; reactions are grouped by the KEGG pathway of their KEGG reaction, so a group may be only a fragment of its pathway. Arrows are two-way because the pipeline did not curate directions.

- H2O + a monoacylglycerol <=> H(+) + fatty acid anion + alditol in the intracellular. 1-acylglycerol acylhydrolase (EC 3.1.1.23, 3.1.1.79), encoded by LINJ_31_1150. KEGG R01351, R07293.
- H(+) + sn-glycerol 3-phosphate(2-) + ADP <=> ATP + alditol in the intracellular. ATP:glycerol 3-phosphotransferase (EC 2.7.1.30), encoded by LINJ_35_3130. KEGG R00847.
- H2O + sn-glycerol 3-phosphate(2-) <=> alditol + phosphate in the intracellular. sn-glycerol-3-phosphate phosphohydrolase (EC 3.1.3.21), encoded by LINJ_35_3130. KEGG R00841.
- CoA + 1-acyl-sn-glycerol 3-phosphate <=> acyl-CoA + sn-glycerol 3-phosphate(2-) in the intracellular. acyl-CoA:sn-glycerol-3-phosphate 1-O-acyltransferase (EC 2.3.1.15), encoded by GAT [LINJ_03_0070]. KEGG R00851.
- H(+) + ADP + glycerone phosphate <=> ATP + glycerone in the intracellular. ATP:glycerone phosphotransferase (EC 2.7.1.29), encoded by LINJ_10_0430. KEGG R01011.
- H2O + D-glyceraldehyde + NAD(+) <=> 2 H(+) + NADH(2-) + D-glycerate in the intracellular. D-Glyceraldehyde:NAD+ oxidoreductase (EC 1.2.1.3), encoded by ALDH2 [LINJ_25_1160]. KEGG R01752.
- H(+) + phospholipid derivative + 1,2-diacyl-sn-glycerol <=> a triacylglycerol + monoacylglycerol phosphate in the intracellular. Phospholipid:1,2-diacyl-sn-glycerol O-acyltransferase (EC 2.3.1.158), encoded by LINJ_09_1100. KEGG R05333.
- 1,2-diacyl-sn-glycerol + phosphate <=> a 1,2-diacylglycerol-3-phosphate + H2O in the intracellular. 1,2-diacyl-sn-glycerol 3-phosphate phosphohydrolase (EC 3.1.3.4, 3.1.3.81), encoded by LINJ_06_0860 or LINJ_35_5060. KEGG R02239.
- H(+) + a 1,2-diacylglycerol-3-phosphate + ADP <=> ATP + 1,2-diacyl-sn-glycerol in the intracellular. ATP:1,2-diacylglycerol 3-phosphotransferase (EC 2.7.1.107), encoded by LINJ_35_5060 or LINJ_06_0860. KEGG R02240.